One subsystem of EMBL GEMs Halioglobus pacificus RR3 57, a genome-scale metabolic model of Halioglobus pacificus RR3 57: 17 reactions and 9 genes.
The model file names no subsystems; reactions are grouped by the subsystem or pathway that their identifiers have in BiGG, VMH, KEGG or MetaCyc, so a group may be only a fragment of its pathway.

reaction | equation | compartment | EC | gene rule | PMID
Lysine oxygenase | L-Lysine + O2 -> CO2 + H+ + H2O + 5-Aminopentanamide | cytosol | 1.13.12.2 | - | -
APENTAMAH | H2O + 5-Aminopentanamide -> 5-Aminopentanoate + Ammonia | cytosol | 3.5.1.30 | WP_075998652.1 | -
5-aminopentanoate:2-oxoglutarate aminotransferase | 2-Oxoglutarate + 5-Aminopentanoate <-> L-Glutamate + 5-Oxopentanoate | cytosol | 2.6.1.48 | - | -
2 aminoadipate transaminase | L-Glutamate + 2 Oxoadipate <-> 2-Oxoglutarate + L 2 Aminoadipate | cytosol | 2.6.1.39 | - | -
D Lysine2 oxoglutarate aminotransferase | 2-Oxoglutarate + D-Lysine <-> D-Glutamate + 6-Amino-2-oxohexanoate | cytosol | - | WP_076002264.1 | -
PPD2CSPp spontaneous cyclization reaction | 6-Amino-2-oxohexanoate <-> H2O + Delta1-Piperideine-2-carboxylate | cytosol | - | - | -
L PipecolateNADP 2 oxidoreductase | H+ + NADPH + Delta1-Piperideine-2-carboxylate -> NADP+ + L-Pipecolate | cytosol | 1.5.1.21 | - | -
L Pipecolateoxygen 1 6 oxidoreductase | O2 + L-Pipecolate -> H+ + Hydrogen peroxide + 2,3,4,5-Tetrahydropyridine-2-carboxylate | cytosol | 1.5.3.7 | WP_084179112.1 | -
AAPSAS | H+ + H2O + 2,3,4,5-Tetrahydropyridine-2-carboxylate <-> L 2 Aminoadipate 6 semialdehyde | cytosol | 1.2.1.31, 1.4.1.18 | - | -
L-aminoadipate-semialdehyde dehydrogenase (NADH) | H2O + NAD+ + L 2 Aminoadipate 6 semialdehyde -> 2 H+ + NADH + L 2 Aminoadipate | cytosol | 1.2.1.31 | - | -
D Lysinepyruvate aminotransferase | Pyruvate + D-Lysine <-> D-Alanine + 6-Amino-2-oxohexanoate | cytosol | - | WP_076002264.1 | -
Glutarate-semialdehyde:NAD+ oxidoreductase | H2O + NAD+ + 5-Oxopentanoate -> 2 H+ + NADH + Glutarate | cytosol | 1.2.1.20 | WP_075999922.1 or WP_076001075.1 | -
Glutaryl-CoA synthetase | ATP + CoA + Glutarate -> ADP + Phosphate + Glutaryl-CoA | cytosol | 6.2.1.6 | WP_076001147.1 | -
Glutaryl-CoA dehydrogenase (citosol) | FAD + H+ + Glutaryl-CoA -> Crotonoyl-CoA + CO2 + FADH2 | cytosol | 1.3.99.7 | WP_076000053.1 | -
Lysine racemase | L-Lysine <-> D-Lysine | cytosol | 5.1.1.9 | - | -
2 Oxoadipatelipoamde 2 oxidoreductase decarboxylating and acceptor succinylating | H+ + 2 Oxoadipate + Lipoamide -> CO2 + S-Glutaryldihydrolipoamide | cytosol | 1.2.4.2 | WP_076001144.1 | -
Glutaryl CoAdihydrolipoamide S succinyltransferase | CoA + S-Glutaryldihydrolipoamide -> Dihydrolipoamide + Glutaryl-CoA | cytosol | 2.3.1.61 | WP_084180028.1 | -

Genes: WP_075998652.1, WP_076002264.1, WP_076001147.1, WP_084180028.1, WP_076000053.1, WP_084179112.1, WP_076001144.1, WP_075999922.1, WP_076001075.1

Subsystem: Lysine metabolism